Ligand: K4D3U3
Organism: Solanum lycopersicum

Receptors in cell-cell communication lists:
- K4B8J8: listed by PlantPhoneDB; from orthologs
- K4BC67: listed by PlantPhoneDB; from orthologs
- K4BHH3: listed by PlantPhoneDB; from orthologs
- K4C9N8: listed by PlantPhoneDB; from orthologs
- K4CUV8: listed by PlantPhoneDB; from orthologs
- K4D1X0: listed by PlantPhoneDB; from orthologs
- K4DA81: listed by PlantPhoneDB; from orthologs
- Solyc07g005840.2: listed by PlantPhoneDB; from orthologs